# Cobalamin transport and metabolism - Protobothrops mucrosquamatus (Taiwan habu)
KEGG pathway pmur04980
Organism: Protobothrops mucrosquamatus (Taiwan habu) (Eukaryotes > Animals > Reptiles > Squamata)
The steps and any description are KEGG's general ones. This genome's genes are matched to them by orthology.
Class: Organismal Systems > Digestive system

Interactions and regulation (reference wiring, genes placed by orthology):
* Key: -> activation, -| inhibition, => induced expression, =| repressed expression, --- binding, -+- dissociation, ..> indirect effect, -/- lost interaction, ... state change.
* ZNF143/ZNF76 --- HCFC1
* ZNF143/ZNF76 is linked to THAP11 (relation type not given)
* HCFC1 => MMACHC
* MMAB -> Cob(II)alamin (binding/association)
* Cobamide coenzyme -> MMUT
* Cobamide coenzyme --- MMAA
* MMAA --- MMUT
* TCN2 --- Cyanocobalamin/Methylcobalamin/Cobamide coenzyme
* TCN2 -+- Cyanocobalamin/Methylcobalamin/Cobamide coenzyme
* Hydroxocobalamin/Cyanocobalamin/Methylcobalamin -> MMACHC (binding/association)
* Cob(II)alamin --- MMADHC
* Cob(II)alamin -> MMADHC (binding/association)
* MMADHC ... Cob(II)alamin
* [Methionine synthase]-cob(II)alamin -> MTRR (binding/association)

Genes:
* MTR (107290169): 5-methyltetrahydrofolate--homocysteine methyltransferase [K00548; EC 2.1.1.13]
* MTRR (107297701): methionine synthase reductase [K00597; EC 1.16.1.8]
* MMAB (107287269): cob(I)alamin adenosyltransferase [K00798; EC 2.5.1.17]
* MMUT (107291680): methylmalonyl-CoA mutase [K01847; EC 5.4.99.2]
* ABCD4 (107290495): ATP-binding cassette sub-family D member 4 [K05678; EC 7.6.2.8]
* MMAA (107286194): GTPase [K07588; EC 3.6.5.-]
* PRDX1 (107283430): peroxiredoxin 1 [K13279; EC 1.11.1.24]
* LMBRD1 (107290820): LMBR1 domain-containing protein 1 [K14617]
* MMACHC (107283422): cyanocobalamin reductase (cyanide-eliminating) / alkylcobalamin dealkylase [K14618; EC 1.16.1.6, 2.5.1.151]
* TCN2 (107285450): transcobalamin-2 [K14619]
* HCFC1 (107284221): host cell factor 1 [K14966]
* ZNF143 (107294530): zinc finger protein 143/76 [K20828]
* ZNF76 (107302826): zinc finger protein 143/76 [K20828]
* THAP11 (107288899): LOW QUALITY PROTEIN: THAP domain-containing protein 11 [K23211]
* MMADHC (107292905): cobalamin trafficking protein CblD [K26006]
